# Migut.B01702 targets

Organism: Mimulus guttatus
Source: PlantRegMap
Method: promoter motif matches that lie in conserved elements or pass the FunTFBS conservation filter

Targets with a functional binding site (FunTFBS) (8):
Migut.A00682, Migut.F00316, Migut.F01531, Migut.H02111, Migut.H02381, Migut.K00667, Migut.N00278, Migut.N02255

Targets with a motif in a conserved element (30):
Migut.A00314, Migut.A00962, Migut.A01173, Migut.B00097, Migut.B00115, Migut.B01000, Migut.B01765, Migut.D00494, Migut.D01300, Migut.D01347, Migut.D02507, Migut.E00750, Migut.G01126, Migut.H00112, Migut.H00280, Migut.H02227, Migut.H02228, Migut.H02382, Migut.J01253, Migut.J01254, Migut.J01264, Migut.J01443, Migut.K00468, Migut.M00583, Migut.M00584,
Migut.M01536, Migut.N02188, Migut.N02412, Migut.N02453, Migut.O00223
